Organism: Pseudooceanicola spongiae. Proteins placed by automatic annotation (unreviewed entries).

Sub-pathway: UDP-N-acetyl-alpha-D-glucosamine from N-acetyl-alpha-D-glucosamine 1-phosphate
Step 1 of 1: UDP-N-acetylglucosamine diphosphorylase (EC 2.7.7.23); glucosamine-1-phosphate N-acetyltransferase (EC 2.3.1.157). Genes: glmU (F3W81_07400, A0A7L9WLD6)
  N-acetyl-alpha-D-glucosamine 1-phosphate + UTP + H(+) = UDP-N-acetyl-alpha-D-glucosamine + diphosphate [RHEA:13509]
  alpha-D-glucosamine 1-phosphate + acetyl-CoA = N-acetyl-alpha-D-glucosamine 1-phosphate + CoA + H(+) [RHEA:13725]

Pathway: UDP-N-acetyl-alpha-D-glucosamine biosynthesis (nucleotide-sugar biosynthesis) in Pseudooceanicola spongiae.
